# Pyruvate metabolism - Tomitella fengzijianii
KEGG pathway toy00620
Organism: Tomitella fengzijianii (Prokaryotes > Bacteria > Actinomycetota > Tomitella)
Genes are placed on KEGG's reference pathway by orthology. The organism may not use every step.
Class: Metabolism > Carbohydrate metabolism

Pyruvate oxidation, pyruvate => acetyl-CoA (module M00307, complete in this genome):
1) Pyruvate + Thiamin diphosphate => 2-(alpha-Hydroxyethyl)thiamine diphosphate. Pyruvate + Thiamin diphosphate <=> 2-(alpha-Hydroxyethyl)thiamine diphosphate + CO2 (R00014, EC 1.2.4.1). Catalysed by pyruvate dehydrogenase E1 component: aceE (FO059_12210).
2) 2-(alpha-Hydroxyethyl)thiamine diphosphate + Enzyme N6-(lipoyl)lysine <=> [Dihydrolipoyllysine-residue acetyltransferase] S-acetyldihydrolipoyllysine + Thiamin diphosphate (R03270, EC 1.2.4.1). Catalysed by pyruvate dehydrogenase E1 component: aceE.
3) [Dihydrolipoyllysine-residue acetyltransferase] S-acetyldihydrolipoyllysine <=> Acetyl-CoA + Enzyme N6-(dihydrolipoyl)lysine. Acetyl-CoA + Enzyme N6-(dihydrolipoyl)lysine <=> CoA + [Dihydrolipoyllysine-residue acetyltransferase] S-acetyldihydrolipoyllysine (R02569, EC 2.3.1.12). Catalysed by pyruvate dehydrogenase E2 component (dihydrolipoyllysine-residue acetyltransferase): sucB (FO059_12060).
* Alternative to steps 1-3: Pyruvate => Acetyl-CoA. Pyruvate + CoA + NAD+ <=> Acetyl-CoA + CO2 + NADH + H+ (R00209, EC 1.2.1.104). Catalysed by pyruvate dehydrogenase E1 component: aceE; dihydrolipoyl dehydrogenase: lpdA (FO059_14475); pyruvate dehydrogenase E2 component (dihydrolipoyllysine-residue acetyltransferase): sucB.
4) Enzyme N6-(dihydrolipoyl)lysine <=> Enzyme N6-(lipoyl)lysine. Enzyme N6-(dihydrolipoyl)lysine + NAD+ <=> Enzyme N6-(lipoyl)lysine + NADH + H+ (R07618, EC 1.8.1.4). Catalysed by dihydrolipoyl dehydrogenase: lpdA.

Phosphate acetyltransferase-acetate kinase pathway, acetyl-CoA => acetate (module M00579, complete in this genome):
1) Acetyl-CoA <=> Acetyl phosphate. Acetyl-CoA + Orthophosphate <=> CoA + Acetyl phosphate (R00230, EC 2.3.1.8). Catalysed by phosphate acetyltransferase: FO059_15020.
2) Acetyl phosphate <=> Acetate. ATP + Acetate <=> ADP + Acetyl phosphate (R00315, EC 2.7.2.1). Catalysed by acetate kinase: FO059_15015.

Further reactions:
* Phosphoenolpyruvate => Pyruvate. ATP + Pyruvate <=> ADP + Phosphoenolpyruvate (R00200, EC 2.7.1.40). Catalysed by pyruvate kinase: pyk (FO059_11450).
* Acetyl phosphate => Acetate. Acetyl phosphate + H2O <=> Acetate + Orthophosphate (R00317, EC 3.6.1.7). Catalysed by acylphosphatase: FO059_10710.
* Acetate <=> Acetyl adenylate. ATP + Acetate <=> Diphosphate + Acetyl adenylate (R00316, EC 6.2.1.1). Catalysed by acetyl-CoA synthetase: FO059_06905, FO059_15555, acs (FO059_16405).
* Acetyl adenylate <=> Acetyl-CoA. Acetyl adenylate + CoA <=> AMP + Acetyl-CoA (R00236, EC 6.2.1.1). Catalysed by acetyl-CoA synthetase: FO059_06905, FO059_15555, acs.
* Acetyl-CoA => Acetoacetyl-CoA. 2 Acetyl-CoA <=> CoA + Acetoacetyl-CoA (R00238, EC 2.3.1.9). Catalysed by acetyl-CoA C-acetyltransferase: FO059_00675, FO059_04955, FO059_05900, FO059_06835, FO059_09515, FO059_11125, FO059_15645.
* Acetyl-CoA => (S)-Malate. (S)-Malate + CoA <=> Acetyl-CoA + H2O + Glyoxylate (R00472, EC 2.3.3.9). Catalysed by malate synthase: FO059_10245.
* (S)-Malate <=> Pyruvate. (S)-Malate + NAD+ <=> Pyruvate + CO2 + NADH + H+ (R00214, EC 1.1.1.38). Catalysed by malate dehydrogenase (oxaloacetate-decarboxylating): FO059_07785.
* Pyruvate => Oxaloacetate. ATP + Pyruvate + HCO3- <=> ADP + Orthophosphate + Oxaloacetate (R00344, EC 6.4.1.1). Catalysed by pyruvate carboxylase: FO059_00290, FO059_10810.
* Pyruvate => Acetate. Pyruvate + Ubiquinone + H2O <=> Acetate + Ubiquinol + CO2 (R03145, EC 1.2.5.1). Catalysed by pyruvate dehydrogenase (quinone): FO059_09265.
* Acetyl-CoA => Malonyl-CoA. ATP + Acetyl-CoA + HCO3- <=> ADP + Orthophosphate + Malonyl-CoA (R00742, EC 6.4.1.2). Catalysed by acetyl-CoA/propionyl-CoA/long-chain acyl-CoA carboxylase, biotin carboxylase, biotin carboxyl carrier protein: FO059_04690.
* Acetyl-CoA => alpha-Isopropylmalate. alpha-Isopropylmalate + CoA <=> Acetyl-CoA + 3-Methyl-2-oxobutanoic acid + H2O (R01213, EC 2.3.3.13). Catalysed by 2-isopropylmalate synthase: leuA (FO059_02530).
* Phosphoenolpyruvate => Pyruvate. Nucleoside triphosphate + Pyruvate <=> NDP + Phosphoenolpyruvate (R02320, EC 2.7.1.40). Catalysed by pyruvate kinase: pyk.
* Oxaloacetate <=> Phosphoenolpyruvate. GTP + Oxaloacetate <=> GDP + Phosphoenolpyruvate + CO2 (R00431, EC 4.1.1.32). Catalysed by phosphoenolpyruvate carboxykinase (GTP): FO059_15755.
* Oxaloacetate <=> Phosphoenolpyruvate. ITP + Oxaloacetate <=> IDP + Phosphoenolpyruvate + CO2 (R00726, EC 4.1.1.32). Catalysed by phosphoenolpyruvate carboxykinase (GTP): FO059_15755.
* (S)-Malate <=> Fumarate. (S)-Malate <=> Fumarate + H2O (R01082, EC 4.2.1.2). Catalysed by fumarate hydratase, class I: FO059_07520; fumarate hydratase, class II: FO059_07135.
* (S)-Malate <=> Oxaloacetate. (S)-Malate + FAD <=> Oxaloacetate + FADH2 (R01257, EC 1.1.5.4). Catalysed by malate dehydrogenase (quinone): mqo (FO059_10505).
* (S)-Lactate => Acetate. (S)-Lactate + Oxygen <=> Acetate + CO2 + H2O (R00319, EC 1.13.12.4). Catalysed by lactate 2-monooxygenase: FO059_15810.
* Acetaldehyde <=> Acetyl-CoA. Acetaldehyde + CoA + NAD+ <=> Acetyl-CoA + NADH + H+ (R00228, EC 1.2.1.10). Catalysed by acetaldehyde dehydrogenase: FO059_00400.
* Acetaldehyde <=> Acetate. Acetaldehyde + NAD+ + H2O <=> Acetate + NADH + H+ (R00710, EC 1.2.1.3). Catalysed by aldehyde dehydrogenase (NAD+): FO059_07870, FO059_15730, FO059_16575.
* Acetaldehyde <=> Acetate. Acetaldehyde + NADP+ + H2O <=> Acetate + NADPH + H+ (R00711, EC 1.2.1.-). Catalysed by aldehyde dehydrogenase: FO059_05860.
* Ethanol <=> Acetaldehyde. Ethanol + NAD+ <=> Acetaldehyde + NADH + H+ (R00754, EC 1.1.1.1). Catalysed by S-(hydroxymethyl)glutathione dehydrogenase / alcohol dehydrogenase: FO059_07865; alcohol dehydrogenase, propanol-preferring: FO059_07045.
* (R)-S-Lactoylglutathione => (R)-Lactate. (R)-S-Lactoylglutathione + H2O <=> Glutathione + (R)-Lactate (R01736, EC 3.1.2.6). Catalysed by hydroxyacylglutathione hydrolase: FO059_09725.

Modules complete in this genome:
* Phosphate acetyltransferase-acetate kinase pathway, acetyl-CoA => acetate (M00579)
* Pyruvate oxidation, pyruvate => acetyl-CoA (M00307)
